A KEGG organism pathway
Organism: Kaistella faecalis (Prokaryotes > Bacteria > Bacteroidota > Kaistella)
Genes are placed on KEGG's reference pathway by orthology. The organism may not use every step.

Reactions
  Glucosylceramide => N-Acylsphingosine. Glucosylceramide + H2O <=> D-Glucose + N-Acylsphingosine (R01498, EC 3.2.1.45). Catalysed by glucosylceramidase: LL667_00915, LL667_00925.
  D-Glucosylsphingosine => Sphingosine. D-Glucosylsphingosine + H2O <=> D-Glucose + Sphingosine (R13178, EC 3.2.1.45). Catalysed by glucosylceramidase: LL667_00915, LL667_00925.

This pathway is Sphingolipid metabolism - Kaistella faecalis.
KEGG pathway cfae00600
Class: Metabolism > Lipid metabolism
